A KEGG organism pathway
Organism: Spirosoma montaniterrae (Prokaryotes > Bacteria > Bacteroidota > Spirosoma)
The steps and any description are KEGG's general ones. This genome's genes are matched to them by orthology.

[Reaction sequence 1]
1. 5-Phospho-alpha-D-ribose 1-diphosphate <=> 1-(5-Phospho-D-ribosyl)-ATP. 1-(5-Phospho-D-ribosyl)-ATP + Diphosphate <=> ATP + 5-Phospho-alpha-D-ribose 1-diphosphate (R01071, EC 2.4.2.17). Catalysed by ATP phosphoribosyltransferase: AWR27_04515.
2. 1-(5-Phospho-D-ribosyl)-ATP => Phosphoribosyl-AMP. 1-(5-Phospho-D-ribosyl)-ATP + H2O <=> Phosphoribosyl-AMP + Diphosphate (R04035, EC 3.6.1.31). Catalysed by phosphoribosyl-AMP cyclohydrolase / phosphoribosyl-ATP pyrophosphohydrolase: AWR27_20515.
3. Phosphoribosyl-AMP => 5-(5-Phospho-D-ribosylaminoformimino)-1-(5-phosphoribosyl)-imidazole-4-carboxamide. Phosphoribosyl-AMP + H2O <=> 5-(5-Phospho-D-ribosylaminoformimino)-1-(5-phosphoribosyl)-imidazole-4-carboxamide (R04037, EC 3.5.4.19). Catalysed by phosphoribosyl-AMP cyclohydrolase / phosphoribosyl-ATP pyrophosphohydrolase: AWR27_20515.
4. 5-(5-Phospho-D-ribosylaminoformimino)-1-(5-phosphoribosyl)-imidazole-4-carboxamide <=> N-(5'-Phospho-D-1'-ribulosylformimino)-5-amino-1-(5''-phospho-D-ribosyl)-4-imidazolecarboxamide (R04640, EC 5.3.1.16). Catalysed by phosphoribosylformimino-5-aminoimidazole carboxamide ribotide isomerase: AWR27_20085.
5. N-(5'-Phospho-D-1'-ribulosylformimino)-5-amino-1-(5''-phospho-D-ribosyl)-4-imidazolecarboxamide => D-erythro-1-(Imidazol-4-yl)glycerol 3-phosphate. N-(5'-Phospho-D-1'-ribulosylformimino)-5-amino-1-(5''-phospho-D-ribosyl)-4-imidazolecarboxamide + L-Glutamine <=> D-erythro-1-(Imidazol-4-yl)glycerol 3-phosphate + 1-(5'-Phosphoribosyl)-5-amino-4-imidazolecarboxamide + L-Glutamate (R04558, EC 4.3.2.10). Catalysed by imidazole glycerol-phosphate synthase subunit HisF: AWR27_20080; imidazole glycerol-phosphate synthase subunit HisH: hisH (AWR27_20090).
6. D-erythro-1-(Imidazol-4-yl)glycerol 3-phosphate => 3-(Imidazol-4-yl)-2-oxopropyl phosphate. D-erythro-1-(Imidazol-4-yl)glycerol 3-phosphate <=> 3-(Imidazol-4-yl)-2-oxopropyl phosphate + H2O (R03457, EC 4.2.1.19). Catalysed by imidazoleglycerol-phosphate dehydratase / histidinol-phosphatase: AWR27_13725.
7. 3-(Imidazol-4-yl)-2-oxopropyl phosphate <=> L-Histidinol phosphate. L-Histidinol phosphate + 2-Oxoglutarate <=> 3-(Imidazol-4-yl)-2-oxopropyl phosphate + L-Glutamate (R03243, EC 2.6.1.9). Catalysed by histidinol-phosphate aminotransferase: AWR27_04490, AWR27_04670, AWR27_18390.
8. L-Histidinol phosphate => L-Histidinol. L-Histidinol phosphate + H2O <=> L-Histidinol + Orthophosphate (R03013, EC 3.1.3.15). Catalysed by imidazoleglycerol-phosphate dehydratase / histidinol-phosphatase: AWR27_13725.
9. L-Histidinol => L-Histidinal. L-Histidinol + NAD+ <=> L-Histidinal + NADH + H+ (R03012, EC 1.1.1.23). Catalysed by histidinol dehydrogenase: AWR27_04510.
10. L-Histidinal => L-Histidine. L-Histidinal + H2O + NAD+ <=> L-Histidine + NADH + H+ (R01163, EC 1.1.1.23). Catalysed by histidinol dehydrogenase: AWR27_04510.

[Further reactions]
* L-Histidine => Hercynine. L-Histidine + 3 S-Adenosyl-L-methionine + H+ <=> Hercynine + 3 S-Adenosyl-L-homocysteine (R01169, EC 2.1.1.44). Catalysed by L-histidine Nalpha-methyltransferase: AWR27_04340.
* Imidazole-4-acetaldehyde => Imidazole-4-acetate. Imidazole-4-acetaldehyde + NAD+ + H2O <=> Imidazole-4-acetate + NADH + H+ (R04065, EC 1.2.1.3). Catalysed by aldehyde dehydrogenase (NAD+): AWR27_02860.
* N-Methylhistamine => Methylimidazole acetaldehyde. N-Methylhistamine + H2O + Oxygen <=> Methylimidazole acetaldehyde + Ammonia + Hydrogen peroxide (R04674, EC 1.4.3.4). Catalysed by monoamine oxidase: AWR27_18395, AWR27_20525.

This pathway is Histidine metabolism - Spirosoma montaniterrae.
KEGG pathway smon00340
Class: Metabolism > Amino acid metabolism

[Modules complete in this genome]
* Histidine biosynthesis, PRPP => histidine (M00026)
